Organism: Candidatus Protochlamydia amoebophila UWE25, genome GCF_000011565.2 (Chlamydiota); 7 of 8 orthologous groups of one pathway present.

- Zwf, Glucose-6-phosphate dehydrogenase (COG0364; EC 1.1.1.49): PC_RS03945 (WP_011175371.1, 516 aa)
- Pgl, 6-phosphogluconolactonase (COG0363; EC 3.1.1.31): PC_RS03935 (WP_044044908.1, 260 aa)
- Gnd, 6-phosphogluconate dehydrogenase (COG0362; EC 1.1.1.44): PC_RS01540 (WP_044044724.1, 482 aa)
- Rpe, Ribulose-5-phosphate 3-epimerase (COG0036; EC 5.1.3.1): PC_RS03685 (WP_011175318.1, 243 aa)
- RpiA, Ribose 5-phosphate isomerase A (COG0120; EC 5.3.1.6): PC_RS05660 (WP_011175725.1, 232 aa)
- TktA, Transketolase (COG0021; EC 2.2.1.1): PC_RS07265 (WP_044045188.1, 673 aa)
- TalB, Transaldolase (COG0176; EC 2.2.1.2): PC_RS08095 (WP_011176236.1, 322 aa), PC_RS09510 (WP_011176526.1, 219 aa)
Not found in this genome: RpiB (COG0698)

Pathway or system: Pentose phosphate pathway.
